Organism: Solibacillus isronensis B3W22. Proteins placed by automatic annotation (unreviewed entries).

Sub-pathway: XMP from xanthine
Step 1 of 1: xanthine phosphoribosyltransferase (EC 2.4.2.22). Genes: xpt (B857_03243, K1KN92)
  XMP + diphosphate = xanthine + 5-phospho-alpha-D-ribose 1-diphosphate [RHEA:10800]

Pathway: XMP biosynthesis via salvage pathway (purine metabolism) in Solibacillus isronensis B3W22.
